Urea cycle in Nannizzia gypsea CBS 118893

Class: Nitrogen metabolism. Proteins placed by automatic annotation (unreviewed entries).

Sub-pathway: L-ornithine and urea from L-arginine
Step 1 of 1: arginase (EC 3.5.3.1). Genes: MGYG_02621 (E4UNJ9)
  L-arginine + H2O = urea + L-ornithine [RHEA:20569]
